Borreliella burgdorferi MR616

Carbohydrate-active enzymes of this genome, by CAZy family (locus or protein name [GenBank protein]).
Taxonomy ID: 139
Lineage: cellular organisms; Bacteria; Pseudomonadati; Spirochaetota; Spirochaetia; Spirochaetales; Borreliaceae; Borreliella
Glycoside Hydrolases (GH) in 9 proteins; GlycosylTransferases (GT) in 8 proteins; Carbohydrate Esterases (CE) in 1 proteins; Carbohydrate-Binding Modules (CBM) in 4 proteins

GH3 (2): ACTWLA_00624 (BglX) [CAP3184010.1]; ACTWLA_00002 [CAP3151775.1]
GH23 (1): ACTWLA_00258 (MltE) [CAP3161983.1]
GH63 (1): ACTWLA_00375 (TreA) [CAP3169529.1]
GH77 (1): ACTWLA_00162 [CAP3157003.1]
GH170 (1): ACTWLA_00869 [CAP3197650.1]
GHnc (3): ACTWLA_00528 [CAP3178673.1]; ACTWLA_00742 (RlpA) [CAP3190869.1]; ACTWLA_00716 (MltG) [CAP3189163.1]
GT2 (2): ACTWLA_00572 (WcaA) [CAP3180826.1]; ACTWLA_00190 (LapB) [CAP3158371.1]
GT4 (1): ACTWLA_00452 (RfaB) [CAP3173543.1]
GT28 (1): ACTWLA_00774 (MurG) [CAP3192403.1]
GT51 (1): ACTWLA_00739 (MrcA) [CAP3190589.1]
GT119 (2): ACTWLA_00726 (RodA) [CAP3189584.1]; ACTWLA_00301 (FtsW) [CAP3164621.1]
GTnc (1): ACTWLA_00671 [CAP3186613.1]
CE9 (1): ACTWLA_00147 (NagA) [CAP3156326.1]
CBM50 (2): ACTWLA_00319 (XkdP) [CAP3165655.1]; ACTWLA_00769 (NlpD) [CAP3192096.1]
CBM50+CBM50 (1): ACTWLA_00261 (LysM) [CAP3162155.1]
CBM50+CBM50+CBM50+CBM50+CBM50 (1): ACTWLA_00630 (LysM) [CAP3184176.1]